Adenosylcobalamin biosynthesis in Pseudothermotoga thermarum DSM 5069

Class: Cofactor biosynthesis. Proteins placed by automatic annotation (unreviewed entries).

Sub-pathway: adenosylcobalamin from cob(II)yrinate a,c-diamide
Step 5 of 7: adenosylcobinamide-phosphate guanylyltransferase (EC 2.7.7.62); adenosylcobinamide kinase (EC 2.7.1.156). Genes: Theth_1735 (F7YVV7)
  adenosylcob(III)inamide phosphate + GTP + H(+) = adenosylcob(III)inamide-GDP + diphosphate [RHEA:22712]
  adenosylcob(III)inamide + ATP = adenosylcob(III)inamide phosphate + ADP + H(+) [RHEA:15769]
  adenosylcob(III)inamide + GTP = adenosylcob(III)inamide phosphate + GDP + H(+) [RHEA:15765]
Step 7 of 7: adenosylcobinamide-GDP ribazoletransferase (EC 2.7.8.26). Genes: cobS (Theth_1737, F7YVV9)
  alpha-ribazole + adenosylcob(III)inamide-GDP = adenosylcob(III)alamin + GMP + H(+) [RHEA:16049]
  alpha-ribazole 5'-phosphate + adenosylcob(III)inamide-GDP = adenosylcob(III)alamin 5'-phosphate + GMP + H(+) [RHEA:23560]

Not placed at a step:
Other members. Genes: cobQ (Theth_1729, F7YVV1), cobD (Theth_1730, F7YVV2)
